Organism: Chitinophaga dinghuensis. Proteins placed by automatic annotation (unreviewed entries).

Member: apolipoprotein N-acyltransferase (EC 2.3.1.269). Genes: lnt (CLV59_11124, A0A327VL43)
  N-terminal S-1,2-diacyl-sn-glyceryl-L-cysteinyl-[lipoprotein] + a glycerophospholipid = N-acyl-S-1,2-diacyl-sn-glyceryl-L-cysteinyl-[lipoprotein] + a 2-acyl-sn-glycero-3-phospholipid + H(+) [RHEA:48228]

Pathway: lipoprotein biosynthesis (N-acyl transfer) (protein modification) in Chitinophaga dinghuensis.
